Regulon: GSMUA_Achr8G30520_001 targets (part 1 of 2)
Species: Musa acuminata
Database: PlantRegMap
Method: promoter scan with the factor's binding motif, no further support

Genes with the motif in their promoter (2101):
GSMUA_Achr8G18810_001, GSMUA_Achr11G04900_001, GSMUA_Achr1G22790_001, GSMUA_Achr1G11970_001, GSMUA_Achr11G11550_001, GSMUA_Achr9G03490_001, GSMUA_Achr4G14550_001, GSMUA_Achr5G05810_001, GSMUA_AchrUn_randomG05360_001, GSMUA_Achr4G07580_001, GSMUA_Achr7G22560_001, GSMUA_Achr3G05880_001, GSMUA_Achr7G18200_001, GSMUA_Achr7G09620_001, GSMUA_Achr2G08100_001, GSMUA_Achr5G19570_001, GSMUA_Achr2G10570_001, GSMUA_Achr4G19760_001, GSMUA_AchrUn_randomG06910_001, GSMUA_Achr6G13390_001, GSMUA_Achr6G17750_001, GSMUA_Achr10G16070_001, GSMUA_Achr10G06270_001, GSMUA_Achr8G20770_001, GSMUA_Achr1G20600_001,
GSMUA_Achr11G08660_001, GSMUA_Achr8G20880_001, GSMUA_Achr2G08620_001, GSMUA_Achr6G19480_001, GSMUA_Achr9G24320_001, GSMUA_Achr5G10700_001, GSMUA_Achr4G12150_001, GSMUA_Achr10G17480_001, GSMUA_Achr2G20270_001, GSMUA_Achr8G07520_001, GSMUA_Achr3G32030_001, GSMUA_AchrUn_randomG07990_001, GSMUA_Achr6G32910_001, GSMUA_Achr11G01950_001, GSMUA_AchrUn_randomG27160_001, GSMUA_Achr6G03950_001, GSMUA_Achr8G19860_001, GSMUA_Achr8G02810_001, GSMUA_Achr1G12060_001, GSMUA_Achr11G18070_001, GSMUA_Achr10G05920_001, GSMUA_AchrUn_randomG26250_001, GSMUA_Achr10G23870_001, GSMUA_Achr1G16050_001, GSMUA_Achr8G14010_001,
GSMUA_Achr9G28140_001, GSMUA_Achr3G24740_001, GSMUA_Achr4G04710_001, GSMUA_Achr6G11580_001, GSMUA_Achr10G21790_001, GSMUA_Achr4G09970_001, GSMUA_Achr7G10770_001, GSMUA_Achr1G03250_001, GSMUA_Achr11G24700_001, GSMUA_Achr11G07240_001, GSMUA_Achr1G15600_001, GSMUA_Achr7G24400_001, GSMUA_Achr4G05360_001, GSMUA_Achr10G28650_001, GSMUA_Achr2G10600_001, GSMUA_Achr1G27460_001, GSMUA_Achr9G19270_001, GSMUA_Achr2G06330_001, GSMUA_AchrUn_randomG12390_001, GSMUA_Achr6G09860_001, GSMUA_Achr5G03930_001, GSMUA_Achr5G18330_001, GSMUA_Achr7G08740_001, GSMUA_Achr3G18876_001, GSMUA_Achr6G20920_001,
GSMUA_Achr8G26340_001, GSMUA_Achr3G03030_001, GSMUA_Achr5G02380_001, GSMUA_Achr1G00580_001, GSMUA_Achr10G13520_001, GSMUA_Achr2G08500_001, GSMUA_Achr11G05270_001, GSMUA_Achr2G03970_001, GSMUA_Achr8G31040_001, GSMUA_Achr11G04810_001, GSMUA_Achr7G03940_001, GSMUA_Achr11G02210_001, GSMUA_Achr10G24910_001, GSMUA_Achr8G24940_001, GSMUA_Achr2G19810_001, GSMUA_Achr3G05030_001, GSMUA_Achr8G16070_001, GSMUA_Achr5G06080_001, GSMUA_Achr9G13840_001, GSMUA_Achr7G06310_001, GSMUA_Achr9G16810_001, GSMUA_Achr11G02800_001, GSMUA_Achr8G13290_001, GSMUA_Achr8G25860_001, GSMUA_Achr4G32520_001,
GSMUA_Achr6G00480_001, GSMUA_Achr11G17890_001, GSMUA_Achr3G01760_001, GSMUA_Achr4G19880_001, GSMUA_AchrUn_randomG19470_001, GSMUA_Achr2G12820_001, GSMUA_Achr6G03640_001, GSMUA_Achr10G08740_001, GSMUA_Achr6G21530_001, GSMUA_AchrUn_randomG13850_001, GSMUA_AchrUn_randomG15570_001, GSMUA_Achr9G01420_001, GSMUA_Achr4G17250_001, GSMUA_Achr11G14020_001, GSMUA_Achr7G26370_001, GSMUA_Achr7G11920_001, GSMUA_Achr11G03000_001, GSMUA_Achr10G09700_001, GSMUA_Achr2G11070_001, GSMUA_Achr2G14690_001, GSMUA_Achr6G15180_001, GSMUA_Achr8G16260_001, GSMUA_Achr8G07800_001, GSMUA_Achr3G04720_001, GSMUA_Achr3G24120_001,
GSMUA_Achr6G36570_001, GSMUA_Achr3G12380_001, GSMUA_Achr8G21690_001, GSMUA_Achr4G26130_001, GSMUA_Achr5G16810_001, GSMUA_Achr3G26670_001, GSMUA_Achr9G21130_001, GSMUA_Achr11G18600_001, GSMUA_Achr9G29392_001, GSMUA_Achr4G28080_001, GSMUA_Achr10G04090_001, GSMUA_Achr11G09910_001, GSMUA_Achr5G19230_001, GSMUA_Achr2G19770_001, GSMUA_Achr11G07370_001, GSMUA_Achr8G23200_001, GSMUA_Achr7G14840_001, GSMUA_Achr10G24680_001, GSMUA_Achr7G03210_001, GSMUA_Achr10G18780_001, GSMUA_Achr9G17700_001, GSMUA_Achr9G21860_001, GSMUA_Achr4G11980_001, GSMUA_Achr10G06470_001, GSMUA_Achr8G05100_001,
GSMUA_Achr3G11560_001, GSMUA_Achr1G03870_001, GSMUA_AchrUn_randomG08952_001, GSMUA_Achr5G05520_001, GSMUA_Achr9G12250_001, GSMUA_Achr8G18570_001, GSMUA_Achr10G06100_001, GSMUA_Achr5G28970_001, GSMUA_Achr2G17710_001, GSMUA_Achr2G14330_001, GSMUA_AchrUn_randomG22670_001, GSMUA_Achr2G01960_001, GSMUA_Achr6G11970_001, GSMUA_Achr9G22560_001, GSMUA_Achr1G22500_001, GSMUA_AchrUn_randomG28110_001, GSMUA_Achr1G23160_001, GSMUA_Achr1G16760_001, GSMUA_Achr10G10010_001, GSMUA_Achr4G30180_001, GSMUA_Achr2G12000_001, GSMUA_Achr3G14270_001, GSMUA_Achr7G07110_001, GSMUA_Achr7G25390_001, GSMUA_Achr2G17050_001,
GSMUA_Achr1G24730_001, GSMUA_Achr9G11370_001, GSMUA_Achr9G22570_001, GSMUA_Achr10G20480_001, GSMUA_Achr6G11020_001, GSMUA_Achr1G17290_001, GSMUA_Achr3G06560_001, GSMUA_Achr5G03830_001, GSMUA_Achr1G01370_001, GSMUA_Achr10G12190_001, GSMUA_Achr8G00840_001, GSMUA_Achr4G19670_001, GSMUA_Achr2G03600_001, GSMUA_Achr7G05400_001, GSMUA_Achr3G04960_001, GSMUA_Achr3G32290_001, GSMUA_Achr1G16390_001, GSMUA_Achr8G05600_001, GSMUA_Achr2G13620_001, GSMUA_Achr5G03110_001, GSMUA_Achr4G15910_001, GSMUA_Achr1G03800_001, GSMUA_Achr10G23490_001, GSMUA_Achr7G17710_001, GSMUA_AchrUn_randomG08140_001,
GSMUA_Achr11G11560_001, GSMUA_AchrUn_randomG07640_001, GSMUA_Achr6G23430_001, GSMUA_Achr10G20500_001, GSMUA_Achr10G17830_001, GSMUA_Achr7G24990_001, GSMUA_Achr8G12250_001, GSMUA_Achr3G24340_001, GSMUA_Achr2G19380_001, GSMUA_Achr4G25170_001, GSMUA_Achr3G28190_001, GSMUA_Achr10G16920_001, GSMUA_Achr10G12590_001, GSMUA_AchrUn_randomG15580_001, GSMUA_Achr9G14820_001, GSMUA_Achr8G34320_001, GSMUA_Achr9G05110_001, GSMUA_Achr4G02230_001, GSMUA_Achr9G20120_001, GSMUA_Achr6G30280_001, GSMUA_Achr3G17550_001, GSMUA_Achr10G01100_001, GSMUA_Achr8G28910_001, GSMUA_Achr1G05590_001, GSMUA_Achr9G14340_001,
GSMUA_Achr8G11000_001, GSMUA_Achr6G31220_001, GSMUA_Achr5G07530_001, GSMUA_Achr11G14370_001, GSMUA_Achr7G21270_001, GSMUA_Achr3G13830_001, GSMUA_Achr6G18770_001, GSMUA_Achr7G25080_001, GSMUA_Achr6G34780_001, GSMUA_Achr8G16740_001, GSMUA_Achr11G26660_001, GSMUA_Achr11G05200_001, GSMUA_Achr11G20630_001, GSMUA_Achr10G15340_001, GSMUA_Achr5G01060_001, GSMUA_Achr9G29740_001, GSMUA_Achr9G27160_001, GSMUA_AchrUn_randomG06170_001, GSMUA_Achr6G14830_001, GSMUA_Achr2G12320_001, GSMUA_Achr7G12820_001, GSMUA_Achr9G23960_001, GSMUA_Achr3G19690_001, GSMUA_Achr10G11060_001, GSMUA_Achr8G23240_001,
GSMUA_Achr6G11130_001, GSMUA_Achr8G03810_001, GSMUA_Achr9G11450_001, GSMUA_Achr10G06990_001, GSMUA_Achr2G19040_001, GSMUA_AchrUn_randomG15930_001, GSMUA_Achr7G06300_001, GSMUA_Achr8G10740_001, GSMUA_Achr3G27000_001, GSMUA_Achr3G21150_001, GSMUA_Achr9G05560_001, GSMUA_Achr6G18370_001, GSMUA_Achr6G14050_001, GSMUA_Achr9G11650_001, GSMUA_Achr9G03070_001, GSMUA_AchrUn_randomG13910_001, GSMUA_Achr9G08880_001, GSMUA_Achr4G01480_001, GSMUA_Achr1G11390_001, GSMUA_Achr4G04380_001, GSMUA_Achr8G19260_001, GSMUA_Achr8G30730_001, GSMUA_Achr1G00590_001, GSMUA_Achr8G26890_001, GSMUA_Achr6G25290_001,
GSMUA_Achr9G20550_001, GSMUA_Achr10G22310_001, GSMUA_Achr7G26690_001, GSMUA_Achr3G15010_001, GSMUA_Achr9G00020_001, GSMUA_Achr3G30870_001, GSMUA_Achr8G29190_001, GSMUA_Achr6G20570_001, GSMUA_Achr5G09950_001, GSMUA_Achr2G01200_001, GSMUA_Achr5G07610_001, GSMUA_Achr9G02210_001, GSMUA_Achr3G12160_001, GSMUA_Achr5G15562_001, GSMUA_AchrUn_randomG22990_001, GSMUA_Achr5G11180_001, GSMUA_Achr1G17910_001, GSMUA_Achr4G33390_001, GSMUA_Achr4G24793_001, GSMUA_Achr4G21120_001, GSMUA_Achr11G16930_001, GSMUA_AchrUn_randomG02340_001, GSMUA_Achr3G00470_001, GSMUA_Achr11G10590_001, GSMUA_Achr2G08790_001,
GSMUA_Achr8G06010_001, GSMUA_AchrUn_randomG02900_001, GSMUA_Achr7G24910_001, GSMUA_Achr11G19740_001, GSMUA_Achr3G24770_001, GSMUA_Achr7G12440_001, GSMUA_Achr3G27370_001, GSMUA_AchrUn_randomG19390_001, GSMUA_Achr9G26930_001, GSMUA_Achr9G04820_001, GSMUA_Achr4G09740_001, GSMUA_Achr6G28170_001, GSMUA_Achr4G05210_001, GSMUA_Achr6G24100_001, GSMUA_Achr7G10190_001, GSMUA_Achr3G21700_001, GSMUA_Achr11G06340_001, GSMUA_Achr5G20010_001, GSMUA_Achr9G17530_001, GSMUA_AchrUn_randomG26770_001, GSMUA_AchrUn_randomG01790_001, GSMUA_Achr4G25570_001, GSMUA_Achr11G00830_001, GSMUA_Achr10G23430_001, GSMUA_Achr1G23740_001,
GSMUA_Achr8G28550_001, GSMUA_Achr6G06540_001, GSMUA_Achr10G14350_001, GSMUA_Achr8G24130_001, GSMUA_Achr6G16450_001, GSMUA_Achr7G13700_001, GSMUA_Achr8G18560_001, GSMUA_Achr2G17233_001, GSMUA_Achr9G09370_001, GSMUA_Achr6G03870_001, GSMUA_Achr4G22250_001, GSMUA_Achr1G24020_001, GSMUA_Achr10G14030_001, GSMUA_Achr6G17820_001, GSMUA_Achr11G25690_001, GSMUA_AchrUn_randomG16910_001, GSMUA_Achr10G23690_001, GSMUA_Achr8G14130_001, GSMUA_Achr3G31330_001, GSMUA_Achr4G32910_001, GSMUA_Achr3G09330_001, GSMUA_Achr10G07410_001, GSMUA_Achr6G19520_001, GSMUA_Achr4G20240_001, GSMUA_Achr1G06000_001,
GSMUA_Achr6G24830_001, GSMUA_AchrUn_randomG00210_001, GSMUA_Achr5G06110_001, GSMUA_Achr7G11900_001, GSMUA_Achr10G27150_001, GSMUA_Achr7G20600_001, GSMUA_Achr2G15360_001, GSMUA_Achr11G11310_001, GSMUA_Achr11G16280_001, GSMUA_Achr10G14040_001, GSMUA_Achr6G08380_001, GSMUA_Achr6G21810_001, GSMUA_Achr10G28620_001, GSMUA_AchrUn_randomG29040_001, GSMUA_Achr2G21070_001, GSMUA_Achr1G13070_001, GSMUA_Achr2G13350_001, GSMUA_Achr5G02410_001, GSMUA_Achr9G25810_001, GSMUA_Achr7G16980_001, GSMUA_AchrUn_randomG02550_001, GSMUA_Achr11G22210_001, GSMUA_Achr7G05220_001, GSMUA_Achr4G24250_001, GSMUA_Achr3G11510_001,
GSMUA_Achr11G26410_001, GSMUA_Achr1G00160_001, GSMUA_Achr3G13700_001, GSMUA_Achr9G13640_001, GSMUA_Achr3G07280_001, GSMUA_Achr3G31130_001, GSMUA_Achr3G07230_001, GSMUA_Achr8G13970_001, GSMUA_Achr6G02980_001, GSMUA_Achr3G29640_001, GSMUA_Achr10G14790_001, GSMUA_Achr6G20400_001, GSMUA_AchrUn_randomG08560_001, GSMUA_Achr8G13190_001, GSMUA_Achr3G15720_001, GSMUA_Achr10G27560_001, GSMUA_Achr6G29440_001, GSMUA_AchrUn_randomG13170_001, GSMUA_Achr1G08420_001, GSMUA_Achr2G18750_001, GSMUA_Achr1G15580_001, GSMUA_Achr5G10640_001, GSMUA_Achr9G08830_001, GSMUA_Achr2G04570_001, GSMUA_Achr9G16090_001,
GSMUA_Achr1G15940_001, GSMUA_Achr3G10560_001, GSMUA_Achr11G21460_001, GSMUA_Achr4G05560_001, GSMUA_Achr9G22790_001, GSMUA_Achr3G12220_001, GSMUA_Achr8G26660_001, GSMUA_Achr5G02300_001, GSMUA_Achr9G13890_001, GSMUA_Achr2G19100_001, GSMUA_Achr9G19120_001, GSMUA_Achr1G27720_001, GSMUA_Achr4G11750_001, GSMUA_Achr1G24292_001, GSMUA_Achr3G20920_001, GSMUA_AchrUn_randomG25510_001, GSMUA_Achr8G04200_001, GSMUA_Achr2G14610_001, GSMUA_Achr7G25960_001, GSMUA_Achr8G01300_001, GSMUA_Achr11G00470_001, GSMUA_Achr6G20170_001, GSMUA_Achr9G13820_001, GSMUA_AchrUn_randomG28730_001, GSMUA_Achr8G32210_001,
GSMUA_Achr10G09170_001, GSMUA_Achr5G17930_001, GSMUA_Achr1G10670_001, GSMUA_Achr10G21440_001, GSMUA_Achr7G04700_001, GSMUA_Achr6G06480_001, GSMUA_Achr8G07072_001, GSMUA_Achr5G17700_001, GSMUA_Achr10G12570_001, GSMUA_Achr9G00330_001, GSMUA_Achr10G01530_001, GSMUA_Achr3G00300_001, GSMUA_Achr10G02920_001, GSMUA_Achr10G26910_001, GSMUA_Achr1G21280_001, GSMUA_Achr3G30860_001, GSMUA_Achr11G03030_001, GSMUA_Achr9G28680_001, GSMUA_Achr3G25390_001, GSMUA_Achr10G08410_001, GSMUA_Achr1G27480_001, GSMUA_Achr1G12100_001, GSMUA_Achr2G03360_001, GSMUA_AchrUn_randomG16400_001, GSMUA_Achr4G33320_001,
GSMUA_Achr6G15290_001, GSMUA_Achr4G13570_001, GSMUA_Achr1G22720_001, GSMUA_Achr3G05100_001, GSMUA_AchrUn_randomG09750_001, GSMUA_AchrUn_randomG11860_001, GSMUA_AchrUn_randomG15890_001, GSMUA_AchrUn_randomG10160_001, GSMUA_Achr11G19080_001, GSMUA_Achr4G15580_001, GSMUA_Achr8G06560_001, GSMUA_Achr7G14360_001, GSMUA_Achr7G08150_001, GSMUA_Achr5G12330_001, GSMUA_Achr1G04750_001, GSMUA_Achr1G20160_001, GSMUA_Achr4G20520_001, GSMUA_Achr7G11400_001, GSMUA_Achr3G13180_001, GSMUA_Achr3G29070_001, GSMUA_Achr9G17820_001, GSMUA_AchrUn_randomG27590_001, GSMUA_Achr6G22910_001, GSMUA_Achr6G33050_001, GSMUA_Achr9G09310_001,
GSMUA_Achr7G26830_001, GSMUA_Achr6G26802_001, GSMUA_Achr11G01680_001, GSMUA_Achr6G05210_001, GSMUA_Achr10G25300_001, GSMUA_Achr2G18740_001, GSMUA_Achr3G21940_001, GSMUA_Achr8G07940_001, GSMUA_Achr3G05190_001, GSMUA_Achr9G16010_001, GSMUA_Achr10G25580_001, GSMUA_Achr11G18990_001, GSMUA_Achr7G16200_001, GSMUA_Achr11G03200_001, GSMUA_Achr1G09080_001, GSMUA_Achr2G19970_001, GSMUA_Achr1G01990_001, GSMUA_AchrUn_randomG19030_001, GSMUA_Achr6G00250_001, GSMUA_Achr6G34200_001, GSMUA_Achr9G29010_001, GSMUA_Achr6G14520_001, GSMUA_Achr8G20530_001, GSMUA_Achr5G06210_001, GSMUA_Achr3G03220_001,
GSMUA_Achr10G09530_001, GSMUA_Achr6G07020_001, GSMUA_Achr2G22140_001, GSMUA_Achr6G08190_001, GSMUA_AchrUn_randomG19852_001, GSMUA_Achr2G20920_001, GSMUA_Achr7G16070_001, GSMUA_Achr5G19980_001, GSMUA_Achr8G33330_001, GSMUA_Achr11G24230_001, GSMUA_Achr6G34810_001, GSMUA_Achr3G04020_001, GSMUA_Achr4G24310_001, GSMUA_Achr2G02990_001, GSMUA_AchrUn_randomG06820_001, GSMUA_Achr8G14370_001, GSMUA_Achr8G23260_001, GSMUA_Achr11G13630_001, GSMUA_Achr1G02870_001, GSMUA_Achr4G33500_001, GSMUA_Achr2G23080_001, GSMUA_AchrUn_randomG13630_001, GSMUA_Achr11G05940_001, GSMUA_Achr1G12910_001, GSMUA_Achr8G29380_001,
GSMUA_Achr4G07250_001, GSMUA_Achr8G18390_001, GSMUA_Achr9G19750_001, GSMUA_AchrUn_randomG13530_001, GSMUA_Achr8G13390_001, GSMUA_AchrUn_randomG13250_001, GSMUA_Achr2G05740_001, GSMUA_Achr1G09900_001, GSMUA_Achr6G30460_001, GSMUA_Achr4G28520_001, GSMUA_Achr2G05270_001, GSMUA_Achr6G01630_001, GSMUA_Achr4G01150_001, GSMUA_Achr7G14970_001, GSMUA_Achr1G11170_001, GSMUA_AchrUn_randomG23010_001, GSMUA_Achr3G01730_001, GSMUA_Achr4G28500_001, GSMUA_Achr6G02990_001, GSMUA_Achr1G16030_001, GSMUA_Achr11G08640_001, GSMUA_Achr1G01280_001, GSMUA_Achr1G07890_001, GSMUA_Achr9G14090_001, GSMUA_Achr6G13040_001,
GSMUA_Achr10G25340_001, GSMUA_Achr9G16220_001, GSMUA_Achr11G11910_001, GSMUA_Achr7G25020_001, GSMUA_Achr9G06440_001, GSMUA_Achr11G12810_001, GSMUA_Achr3G31180_001, GSMUA_Achr10G19070_001, GSMUA_Achr8G16530_001, GSMUA_Achr6G29050_001, GSMUA_Achr6G04430_001, GSMUA_Achr11G23620_001, GSMUA_Achr3G18350_001, GSMUA_Achr2G02180_001, GSMUA_Achr1G14430_001, GSMUA_Achr5G23230_001, GSMUA_Achr1G14520_001, GSMUA_Achr3G31720_001, GSMUA_Achr8G11050_001, GSMUA_Achr10G17120_001, GSMUA_Achr9G30210_001, GSMUA_Achr11G03130_001, GSMUA_Achr1G10200_001, GSMUA_Achr5G01300_001, GSMUA_Achr10G22540_001,
GSMUA_Achr6G32930_001, GSMUA_Achr7G24380_001, GSMUA_Achr2G16620_001, GSMUA_AchrUn_randomG26290_001, GSMUA_AchrUn_randomG07860_001, GSMUA_Achr3G03480_001, GSMUA_Achr7G19430_001, GSMUA_AchrUn_randomG01190_001, GSMUA_Achr5G20230_001, GSMUA_Achr9G02010_001, GSMUA_Achr8G29040_001, GSMUA_Achr11G00480_001, GSMUA_Achr1G17240_001, GSMUA_Achr8G08450_001, GSMUA_Achr4G27702_001, GSMUA_Achr1G00310_001, GSMUA_Achr10G19720_001, GSMUA_Achr4G25790_001, GSMUA_Achr10G05400_001, GSMUA_Achr6G12020_001, GSMUA_Achr4G21090_001, GSMUA_Achr6G17910_001, GSMUA_Achr6G27780_001, GSMUA_AchrUn_randomG17490_001, GSMUA_Achr5G05500_001,
GSMUA_Achr6G13330_001, GSMUA_Achr6G01770_001, GSMUA_Achr7G01010_001, GSMUA_Achr11G05530_001, GSMUA_Achr3G12730_001, GSMUA_Achr1G21220_001, GSMUA_Achr5G02400_001, GSMUA_Achr8G18180_001, GSMUA_Achr1G00130_001, GSMUA_Achr7G05270_001, GSMUA_Achr6G26680_001, GSMUA_Achr8G06530_001, GSMUA_Achr7G13070_001, GSMUA_Achr3G13000_001, GSMUA_Achr9G22710_001, GSMUA_Achr5G23080_001, GSMUA_Achr7G05710_001, GSMUA_Achr4G33490_001, GSMUA_Achr9G08890_001, GSMUA_Achr11G12400_001, GSMUA_AchrUn_randomG01950_001, GSMUA_Achr10G18110_001, GSMUA_Achr8G05180_001, GSMUA_AchrUn_randomG17130_001, GSMUA_Achr3G25290_001,
GSMUA_Achr4G12750_001, GSMUA_Achr2G13330_001, GSMUA_Achr8G08700_001, GSMUA_Achr11G19000_001, GSMUA_Achr3G06970_001, GSMUA_Achr11G18830_001, GSMUA_Achr10G10140_001, GSMUA_Achr5G26130_001, GSMUA_Achr2G02940_001, GSMUA_Achr6G21220_001, GSMUA_Achr2G12850_001, GSMUA_Achr8G09750_001, GSMUA_Achr3G24750_001, GSMUA_Achr8G20370_001, GSMUA_Achr8G21360_001, GSMUA_Achr8G25300_001, GSMUA_Achr1G18230_001, GSMUA_Achr5G18220_001, GSMUA_Achr2G03260_001, GSMUA_Achr8G17300_001, GSMUA_Achr6G08490_001, GSMUA_Achr8G14760_001, GSMUA_Achr7G19820_001, GSMUA_Achr2G06650_001, GSMUA_Achr8G31790_001,
GSMUA_Achr4G04400_001, GSMUA_Achr6G33150_001, GSMUA_Achr11G16300_001, GSMUA_Achr10G24230_001, GSMUA_Achr1G26080_001, GSMUA_Achr5G14430_001, GSMUA_Achr7G22970_001, GSMUA_Achr2G01970_001, GSMUA_Achr1G22510_001, GSMUA_Achr9G19200_001, GSMUA_Achr3G27360_001, GSMUA_Achr11G01790_001, GSMUA_Achr9G05720_001, GSMUA_Achr10G19770_001, GSMUA_Achr7G02520_001, GSMUA_Achr6G15510_001, GSMUA_Achr6G18530_001, GSMUA_Achr10G30380_001, GSMUA_AchrUn_randomG07460_001, GSMUA_Achr4G13830_001, GSMUA_Achr3G00460_001, GSMUA_Achr6G24730_001, GSMUA_Achr4G06520_001, GSMUA_Achr11G21010_001, GSMUA_Achr7G15970_001,
GSMUA_Achr9G17620_001, GSMUA_Achr2G15920_001, GSMUA_Achr9G09450_001, GSMUA_Achr7G25010_001, GSMUA_Achr10G06650_001, GSMUA_AchrUn_randomG28710_001, GSMUA_Achr10G16990_001, GSMUA_Achr11G00090_001, GSMUA_Achr6G04610_001, GSMUA_Achr3G02050_001, GSMUA_Achr11G11110_001, GSMUA_Achr9G04440_001, GSMUA_Achr6G10000_001, GSMUA_Achr3G01160_001, GSMUA_Achr2G22160_001, GSMUA_Achr3G03720_001, GSMUA_Achr6G35770_001, GSMUA_Achr1G25540_001, GSMUA_AchrUn_randomG13820_001, GSMUA_Achr10G27950_001, GSMUA_Achr3G01320_001, GSMUA_AchrUn_randomG07700_001, GSMUA_Achr11G00840_001, GSMUA_Achr3G05840_001, GSMUA_Achr10G02720_001,
GSMUA_Achr3G09470_001, GSMUA_Achr7G18470_001, GSMUA_Achr7G02610_001, GSMUA_AchrUn_randomG11780_001, GSMUA_Achr6G29910_001, GSMUA_AchrUn_randomG10440_001, GSMUA_Achr9G24340_001, GSMUA_AchrUn_randomG06080_001, GSMUA_Achr9G27990_001, GSMUA_AchrUn_randomG04030_001, GSMUA_Achr5G18660_001, GSMUA_Achr5G24720_001, GSMUA_Achr3G04580_001, GSMUA_Achr8G29530_001, GSMUA_Achr9G20900_001, GSMUA_Achr3G17220_001, GSMUA_Achr9G05630_001, GSMUA_Achr4G27390_001, GSMUA_Achr7G05890_001, GSMUA_Achr9G27302_001, GSMUA_Achr6G04160_001, GSMUA_Achr9G15100_001, GSMUA_Achr8G04560_001, GSMUA_Achr1G21970_001, GSMUA_Achr8G28640_001,
GSMUA_Achr11G25440_001, GSMUA_Achr3G15020_001, GSMUA_Achr3G24460_001, GSMUA_Achr11G11150_001, GSMUA_Achr8G15590_001, GSMUA_Achr9G18530_001, GSMUA_Achr6G30500_001, GSMUA_Achr6G27750_001, GSMUA_Achr6G27870_001, GSMUA_Achr7G07050_001, GSMUA_Achr8G30870_001, GSMUA_Achr8G28220_001, GSMUA_Achr3G03230_001, GSMUA_Achr6G12710_001, GSMUA_Achr8G22930_001, GSMUA_Achr9G01060_001, GSMUA_Achr9G29230_001, GSMUA_Achr5G12100_001, GSMUA_Achr5G17830_001, GSMUA_AchrUn_randomG09740_001, GSMUA_Achr7G16520_001, GSMUA_Achr10G30910_001, GSMUA_Achr11G17600_001, GSMUA_Achr8G29250_001, GSMUA_Achr4G05670_001,
GSMUA_Achr6G24200_001, GSMUA_Achr9G09610_001, GSMUA_Achr2G18210_001, GSMUA_Achr5G23440_001, GSMUA_Achr8G33550_001, GSMUA_Achr8G29750_001, GSMUA_Achr1G21410_001, GSMUA_Achr6G28240_001, GSMUA_Achr11G06740_001, GSMUA_Achr3G13200_001, GSMUA_Achr7G10250_001, GSMUA_Achr3G02230_001, GSMUA_Achr11G25750_001, GSMUA_Achr10G14540_001, GSMUA_Achr6G17300_001, GSMUA_Achr10G27070_001, GSMUA_Achr8G09450_001, GSMUA_Achr4G18240_001, GSMUA_Achr9G17330_001, GSMUA_Achr10G06930_001, GSMUA_Achr11G00670_001, GSMUA_Achr9G16590_001, GSMUA_Achr11G11720_001, GSMUA_Achr9G25490_001, GSMUA_Achr5G00610_001,
GSMUA_Achr10G23310_001, GSMUA_Achr3G09670_001, GSMUA_Achr2G14000_001, GSMUA_Achr4G15570_001, GSMUA_Achr11G18670_001, GSMUA_Achr8G02700_001, GSMUA_Achr6G34090_001, GSMUA_Achr6G33390_001, GSMUA_Achr6G35740_001, GSMUA_Achr8G17850_001, GSMUA_Achr7G15510_001, GSMUA_AchrUn_randomG05060_001, GSMUA_Achr9G14300_001, GSMUA_Achr10G08950_001, GSMUA_Achr5G28880_001, GSMUA_Achr9G03180_001, GSMUA_Achr2G05370_001, GSMUA_Achr3G16100_001, GSMUA_Achr2G02360_001, GSMUA_Achr4G16720_001, GSMUA_Achr2G17060_001, GSMUA_Achr7G26680_001, GSMUA_Achr11G01880_001, GSMUA_Achr1G07350_001, GSMUA_Achr7G18480_001,
GSMUA_Achr4G29300_001, GSMUA_Achr6G06070_001, GSMUA_Achr8G22900_001, GSMUA_Achr1G22060_001, GSMUA_Achr2G16660_001, GSMUA_Achr6G32580_001, GSMUA_Achr6G18260_001, GSMUA_Achr5G06530_001, GSMUA_Achr8G11250_001, GSMUA_Achr3G03350_001, GSMUA_Achr8G14720_001, GSMUA_Achr2G04500_001, GSMUA_Achr2G22510_001, GSMUA_Achr5G00910_001, GSMUA_Achr5G27090_001, GSMUA_Achr7G09580_001, GSMUA_Achr6G01930_001, GSMUA_Achr5G20260_001, GSMUA_AchrUn_randomG12360_001, GSMUA_Achr4G33380_001, GSMUA_Achr3G29790_001, GSMUA_Achr7G04710_001, GSMUA_Achr4G25540_001, GSMUA_Achr6G31680_001, GSMUA_Achr1G22550_001,
GSMUA_Achr7G23950_001, GSMUA_Achr5G26060_001, GSMUA_Achr5G07580_001, GSMUA_Achr2G09060_001, GSMUA_Achr2G09730_001, GSMUA_Achr5G20270_001, GSMUA_Achr11G25190_001, GSMUA_Achr11G23410_001, GSMUA_Achr9G29730_001, GSMUA_Achr5G14690_001, GSMUA_Achr5G13520_001, GSMUA_Achr3G12250_001, GSMUA_Achr5G27750_001, GSMUA_Achr4G26720_001, GSMUA_Achr6G09760_001, GSMUA_Achr11G13890_001, GSMUA_Achr1G17670_001, GSMUA_Achr7G05680_001, GSMUA_Achr2G05410_001, GSMUA_Achr11G08060_001, GSMUA_Achr6G29970_001, GSMUA_Achr8G09940_001, GSMUA_Achr1G18540_001, GSMUA_Achr3G26250_001, GSMUA_Achr8G32050_001,
GSMUA_Achr1G10260_001, GSMUA_Achr1G05980_001, GSMUA_Achr7G27470_001, GSMUA_Achr2G11380_001, GSMUA_Achr9G27770_001, GSMUA_Achr6G27410_001, GSMUA_Achr6G32920_001, GSMUA_Achr5G24680_001, GSMUA_Achr6G36830_001, GSMUA_Achr2G21600_001, GSMUA_Achr10G00300_001, GSMUA_Achr6G09000_001, GSMUA_Achr10G19190_001, GSMUA_Achr6G13420_001, GSMUA_Achr3G14800_001, GSMUA_Achr10G03710_001, GSMUA_Achr11G24120_001, GSMUA_Achr10G05513_001, GSMUA_Achr8G25220_001, GSMUA_Achr7G10380_001, GSMUA_Achr3G04850_001, GSMUA_Achr5G12640_001, GSMUA_Achr8G16270_001, GSMUA_Achr2G08610_001, GSMUA_Achr3G19860_001,
GSMUA_Achr8G04550_001, GSMUA_Achr11G17410_001, GSMUA_Achr1G06610_001, GSMUA_Achr3G20450_001, GSMUA_Achr6G11930_001, GSMUA_Achr3G17010_001, GSMUA_Achr6G25420_001, GSMUA_Achr5G00980_001, GSMUA_Achr3G28160_001, GSMUA_AchrUn_randomG05220_001, GSMUA_Achr7G11910_001, GSMUA_Achr1G00610_001, GSMUA_Achr1G09670_001, GSMUA_Achr7G06350_001, GSMUA_Achr10G24730_001, GSMUA_Achr9G07420_001, GSMUA_Achr7G25400_001, GSMUA_AchrUn_randomG23910_001, GSMUA_Achr2G16250_001, GSMUA_Achr5G24090_001, GSMUA_AchrUn_randomG13240_001, GSMUA_AchrUn_randomG04930_001, GSMUA_Achr2G21630_001, GSMUA_Achr7G27600_001, GSMUA_Achr9G11710_001,
GSMUA_Achr6G11140_001, GSMUA_Achr10G04920_001, GSMUA_Achr3G01170_001, GSMUA_Achr5G18840_001, GSMUA_Achr2G13010_001, GSMUA_Achr5G09420_001, GSMUA_Achr10G07240_001, GSMUA_AchrUn_randomG02330_001, GSMUA_Achr3G04550_001, GSMUA_Achr3G14720_001, GSMUA_Achr4G04500_001, GSMUA_Achr4G08510_001, GSMUA_Achr4G28670_001, GSMUA_AchrUn_randomG09820_001, GSMUA_Achr1G02810_001, GSMUA_Achr7G21140_001, GSMUA_Achr2G12670_001, GSMUA_Achr2G20180_001, GSMUA_Achr4G08100_001, GSMUA_Achr6G19990_001, GSMUA_Achr2G18060_001, GSMUA_Achr10G06240_001, GSMUA_Achr6G17700_001, GSMUA_Achr9G09460_001, GSMUA_Achr2G04800_001,
GSMUA_Achr10G13100_001, GSMUA_Achr2G12870_001, GSMUA_Achr10G18430_001, GSMUA_Achr4G08030_001, GSMUA_Achr10G15790_001, GSMUA_AchrUn_randomG25950_001, GSMUA_Achr10G13650_001, GSMUA_Achr11G25290_001, GSMUA_Achr9G29900_001, GSMUA_AchrUn_randomG04310_001, GSMUA_Achr2G16210_001, GSMUA_Achr1G09730_001, GSMUA_Achr4G11570_001, GSMUA_Achr7G24370_001, GSMUA_Achr1G18940_001, GSMUA_Achr7G24140_001, GSMUA_Achr6G27300_001, GSMUA_Achr3G26480_001, GSMUA_Achr10G11780_001, GSMUA_Achr4G11580_001, GSMUA_Achr7G03350_001, GSMUA_Achr3G12810_001, GSMUA_Achr1G14350_001, GSMUA_AchrUn_randomG06830_001, GSMUA_Achr6G34140_001,
GSMUA_Achr8G06370_001, GSMUA_Achr11G09040_001, GSMUA_Achr7G17540_001, GSMUA_Achr8G33740_001, GSMUA_Achr3G22230_001, GSMUA_Achr9G06640_001, GSMUA_Achr8G02710_001, GSMUA_Achr9G03410_001, GSMUA_Achr3G12600_001, GSMUA_Achr1G25780_001, GSMUA_Achr8G19690_001, GSMUA_Achr5G17520_001, GSMUA_Achr4G05150_001, GSMUA_Achr4G15850_001, GSMUA_Achr3G25712_001, GSMUA_Achr5G06340_001, GSMUA_Achr11G11170_001, GSMUA_Achr9G13800_001, GSMUA_Achr4G07400_001, GSMUA_Achr11G04200_001, GSMUA_Achr1G27200_001, GSMUA_Achr4G05470_001, GSMUA_Achr7G00750_001, GSMUA_Achr10G28250_001, GSMUA_Achr10G08810_001,
GSMUA_Achr7G06800_001, GSMUA_Achr1G21820_001, GSMUA_Achr10G19140_001, GSMUA_Achr10G24210_001, GSMUA_Achr6G15400_001, GSMUA_Achr8G15570_001, GSMUA_Achr10G04430_001, GSMUA_Achr8G01940_001, GSMUA_Achr1G17190_001, GSMUA_Achr7G15990_001, GSMUA_Achr6G11520_001, GSMUA_Achr2G12830_001, GSMUA_Achr5G14870_001, GSMUA_Achr1G08200_001, GSMUA_Achr5G00922_001, GSMUA_AchrUn_randomG22620_001, GSMUA_AchrUn_randomG29050_001, GSMUA_Achr9G25620_001, GSMUA_Achr3G10220_001, GSMUA_Achr5G04550_001, GSMUA_Achr10G07660_001, GSMUA_AchrUn_randomG01400_001, GSMUA_Achr3G25730_001, GSMUA_Achr6G01790_001, GSMUA_Achr4G10160_001,
GSMUA_Achr4G22520_001, GSMUA_Achr10G31470_001, GSMUA_Achr8G20620_001, GSMUA_Achr9G07970_001, GSMUA_Achr3G06040_001, GSMUA_Achr9G07180_001, GSMUA_Achr11G24600_001, GSMUA_Achr8G02130_001, GSMUA_Achr2G05630_001, GSMUA_Achr4G28110_001, GSMUA_Achr5G03250_001, GSMUA_Achr5G14680_001, GSMUA_Achr4G16900_001, GSMUA_Achr2G14420_001, GSMUA_Achr4G26450_001, GSMUA_Achr6G33810_001, GSMUA_Achr2G20230_001, GSMUA_Achr2G19940_001, GSMUA_Achr4G21920_001, GSMUA_Achr10G17150_001, GSMUA_Achr5G16890_001, GSMUA_Achr1G01630_001, GSMUA_Achr10G07490_001, GSMUA_Achr3G28150_001, GSMUA_Achr1G10980_001,
GSMUA_Achr10G25130_001, GSMUA_Achr7G12910_001, GSMUA_Achr7G16300_001, GSMUA_Achr3G12550_001, GSMUA_Achr10G10100_001, GSMUA_Achr5G21780_001, GSMUA_Achr9G06820_001, GSMUA_Achr8G24860_001, GSMUA_AchrUn_randomG00310_001, GSMUA_Achr5G05030_001, GSMUA_Achr3G05730_001, GSMUA_Achr7G03510_001, GSMUA_Achr4G19660_001, GSMUA_Achr4G10220_001, GSMUA_Achr11G23780_001, GSMUA_Achr11G18610_001, GSMUA_Achr5G23780_001, GSMUA_Achr10G29250_001, GSMUA_Achr6G04370_001, GSMUA_Achr4G25690_001, GSMUA_Achr10G15460_001, GSMUA_Achr6G09830_001, GSMUA_Achr6G02830_001, GSMUA_Achr11G22610_001, GSMUA_Achr7G13370_001
